Photosynthesis > photophosphorylation > photosystem I > assembly and maintenance > assembly factor (PSA2)
Aegilops tauschii, MapMan bin assignment (PLAZA 5.0)

Identifier: 1.1.4.3.7
Parent bin: Photosynthesis > photophosphorylation > photosystem I > assembly and maintenance

Genes assigned to this bin (1):
- AET2Gv20106600
